Nucleotide salvage pathway in Paraburkholderia fungorum
Subsystem of Paraburkholderia_fungorum_MAG_06_testmultiplegenomes (TheMEMOLab/SalmonMicrobialGenomeAtlas_SMGA), a genome-scale metabolic model of Paraburkholderia fungorum. It holds 4 reactions and 2 genes.

reaction | equation | compartment | EC | gene rule | PMID
Adenine Phosphoribosyltransferase | Adenine + 5-Phospho-alpha-D-ribose 1-diphosphate → AMP + Diphosphate | cytosol | 2.4.2.7, 2.4.2.8 | Paraburkholderia_fungorum_MAG_06__testmultiplegenomes.RAST.CDS.811 | -
Guanine Phosphoribosyltransferase | Guanine + 5-Phospho-alpha-D-ribose 1-diphosphate → GMP + Diphosphate | cytosol | 2.4.2.22, 2.4.2.7, 2.4.2.8 | Paraburkholderia_fungorum_MAG_06__testmultiplegenomes.RAST.CDS.1312 | -
Hypoxanthine Phosphoribosyltransferase (Hypoxanthine) | Hypoxanthine + 5-Phospho-alpha-D-ribose 1-diphosphate → IMP + Diphosphate | cytosol | 2.4.2.8 | Paraburkholderia_fungorum_MAG_06__testmultiplegenomes.RAST.CDS.1312 | -
uracil phosphoribosyltransferase (r) | 5-Phospho-alpha-D-ribose 1-diphosphate + uracil ⇌ Diphosphate + UMP | cytosol | - | - | -

Genes: Paraburkholderia_fungorum_MAG_06__testmultiplegenomes.RAST.CDS.811, Paraburkholderia_fungorum_MAG_06__testmultiplegenomes.RAST.CDS.1312